One subsystem of EMBL GEMs Neptuniibacter marinus ATR 1 1, a genome-scale metabolic model of Neptuniibacter marinus ATR 1 1: 15 reactions and 11 genes.
The model file names no subsystems; reactions are grouped by the subsystem or pathway that their identifiers have in BiGG, VMH, KEGG or MetaCyc, so a group may be only a fragment of its pathway.

1. Acetolactate synthase, EC 2.2.1.6
   H+ + 2 Pyruvate => (S)-2-Acetolactate + CO2  (cytosol)
   Genes: WP_067862709.1 and WP_067862711.1

2. Ketol-acid reductoisomerase (2,3-dihydroxy-3-methylbutanoate), EC 1.1.1.86
   (R)-2,3-Dihydroxy-3-methylbutanoate + Nicotinamide adenine dinucleotide phosphate <=> (S)-2-Acetolactate + H+ + Nicotinamide adenine dinucleotide phosphate - reduced  (cytosol)
   Genes: WP_067867299.1

3. Dihydroxy-acid dehydratase (2,3-dihydroxy-3-methylbutanoate), EC 4.2.1.9
   (R)-2,3-Dihydroxy-3-methylbutanoate => 3-Methyl-2-oxobutanoate + H2O  (cytosol)
   Genes: WP_067866728.1

4. 2-isopropylmalate synthase, EC 2.3.3.13
   3-Methyl-2-oxobutanoate + Acetyl-CoA + H2O => 3-Carboxy-3-hydroxy-4-methylpentanoate + Coenzyme A + H+  (cytosol)
   Genes: WP_067862064.1 or WP_067866131.1

5. 2-isopropylmalate hydratase, EC 4.2.1.33
   2-Isopropylmaleate + H2O <=> 3-Carboxy-3-hydroxy-4-methylpentanoate  (cytosol)
   Genes: WP_067863991.1 and WP_067863994.1

6. Valine transaminase, EC 2.6.1.6
   2-Oxoglutarate + L-Valine <=> 3-Methyl-2-oxobutanoate + L-Glutamate  (cytosol)
   Genes: WP_067866752.1

7. Isoleucine transaminase, EC 2.6.1.42
   2-Oxoglutarate + L-Isoleucine <=> (S)-3-Methyl-2-oxopentanoate + L-Glutamate  (cytosol)
   Genes: WP_067866752.1

8. Leucine transaminase, EC 2.6.1.67
   2-Oxoglutarate + L-Leucine <=> 4-Methyl-2-oxopentanoate + L-Glutamate  (cytosol)
   Genes: WP_067866752.1

9. 3-isopropylmalate dehydrogenase, EC 1.1.1.85
   3-Carboxy-2-hydroxy-4-methylpentanoate + Nicotinamide adenine dinucleotide => 3-Carboxy-4-methyl-2-oxopentanoate + H+ + Nicotinamide adenine dinucleotide - reduced  (cytosol)
   Genes: WP_067863997.1

10. 2-Oxo-4-methyl-3-carboxypentanoate decarboxylation, EC 1.1.1.85
   3-Carboxy-4-methyl-2-oxopentanoate + H+ => 4-Methyl-2-oxopentanoate + CO2  (cytosol)
   Genes: none (spontaneous)

11. 3-isopropylmalate dehydratase, EC 4.2.1.33
   3-Carboxy-2-hydroxy-4-methylpentanoate <=> 2-Isopropylmaleate + H2O  (cytosol)
   Genes: WP_067863991.1 and WP_067863994.1

12. L-threonine deaminase, EC 4.3.1.19
   L-Threonine => 2-Oxobutanoate + Ammonium  (cytosol)
   Genes: WP_067863050.1

13. 2-aceto-2-hydroxybutanoate synthase, EC 2.2.1.6
   2-Oxobutanoate + H+ + Pyruvate => (S)-2-Aceto-2-hydroxybutanoate + CO2  (cytosol)
   Genes: WP_067862709.1 and WP_067862711.1

14. Ketol-acid reductoisomerase (2-Acetolactate), EC 1.1.1.86
   (S)-2-Aceto-2-hydroxybutanoate + H+ + Nicotinamide adenine dinucleotide phosphate - reduced <=> (R)-2,3-Dihydroxy-3-methylpentanoate + Nicotinamide adenine dinucleotide phosphate  (cytosol)
   Genes: WP_067867299.1

15. Dihydroxy-acid dehydratase (2,3-dihydroxy-3-methylpentanoate), EC 4.2.1.9
   (R)-2,3-Dihydroxy-3-methylpentanoate => (S)-3-Methyl-2-oxopentanoate + H2O  (cytosol)
   Genes: WP_067866728.1

Subsystem: Valine, leucine, and isoleucine metabolism